L-leucine biosynthesis in Sinorhizobium meliloti 1021

Class: Amino-acid biosynthesis. Proteins placed by automatic annotation (unreviewed entries).

Sub-pathway: L-leucine from 3-methyl-2-oxobutanoate
Step 4 of 4: branched-chain-amino-acid transaminase (EC 2.6.1.42). Genes: ilvE1 (SMc02896, Q92SX8)
  L-leucine + 2-oxoglutarate = 4-methyl-2-oxopentanoate + L-glutamate [RHEA:18321]
  L-isoleucine + 2-oxoglutarate = (S)-3-methyl-2-oxopentanoate + L-glutamate [RHEA:24801]
  L-valine + 2-oxoglutarate = 3-methyl-2-oxobutanoate + L-glutamate [RHEA:24813]
